L-proline biosynthesis in Gimesia chilikensis

Class: Amino-acid biosynthesis. Proteins placed by automatic annotation (unreviewed entries).

Sub-pathway: L-glutamate 5-semialdehyde from L-glutamate
Step 1 of 2: glutamate 5-kinase (EC 2.7.2.11). Genes: proB (HG66A1_57330, A0A517PWY8)
  L-glutamate + ATP = L-glutamyl 5-phosphate + ADP [RHEA:14877]
Step 2 of 2: glutamate-5-semialdehyde dehydrogenase (EC 1.2.1.41). Genes: proA_1 (HG66A1_12620, A0A517PJE9)
  L-glutamate 5-semialdehyde + phosphate + NADP(+) = L-glutamyl 5-phosphate + NADPH + H(+) [RHEA:19541]

Sub-pathway: L-proline from L-glutamate 5-semialdehyde
Step 1 of 1: pyrroline-5-carboxylate reductase (EC 1.5.1.2). Genes: proC (HG66A1_04980, A0A517PH87)
  L-proline + NAD(+) = (S)-1-pyrroline-5-carboxylate + NADH + 2 H(+) [RHEA:14105]
  L-proline + NADP(+) = (S)-1-pyrroline-5-carboxylate + NADPH + 2 H(+) [RHEA:14109]
